Organism: Mycolicibacterium aromaticivorans JS19b1 = JCM 16368. Proteins placed by automatic annotation (unreviewed entries).

Sub-pathway: L-homocysteine from S-adenosyl-L-homocysteine
Step 1 of 1: adenosylhomocysteinase (EC 3.13.2.1). Genes: ahcY (Y900_006410, A0A064CFX7)
  S-adenosyl-L-homocysteine + H2O = L-homocysteine + adenosine [RHEA:21708]

Pathway: L-homocysteine biosynthesis (amino-acid biosynthesis) in Mycolicibacterium aromaticivorans JS19b1 = JCM 16368.
